Prephenate biosynthesis in Nocardia wallacei

Class: Metabolic intermediate biosynthesis. Proteins placed by automatic annotation (unreviewed entries).

Other members. Genes: NWFMUON74_00500 (A0A7G1KAS1)
